A KEGG organism pathway
Organism: Ornithorhynchus anatinus (platypus) (Eukaryotes > Animals > Mammals > Monotremata)
Projected from a reference pathway through KEGG orthologs, so not all of it need apply to this organism.

Reactions:
Naphthalene => (1S,2R)-Naphthalene 1,2-oxide + (1R,2S)-Naphthalene 1,2-oxide. Naphthalene + NADPH + Oxygen + H+ <=> (1R,2S)-Naphthalene 1,2-oxide + NADP+ + H2O (R07000, EC 1.14.14.1). Catalysed by cytochrome P450 family 1 subfamily A1: CYP1A1 (100080942).
(1R,2S)-Naphthalene 1,2-oxide => (1R)-Hydroxy-(2R)-glutathionyl-1,2-dihydronaphthalene. (1R,2S)-Naphthalene 1,2-oxide + Glutathione <=> (1R)-Hydroxy-(2R)-glutathionyl-1,2-dihydronaphthalene (R07002, EC 2.5.1.18). Catalysed by glutathione S-transferase: 100078653, 100084704, MGST3 (100076956), 100082224, GSTO1 (100081645), MGST2 (100081741), 100085213; glutathione S-transferase kappa 1: GSTK1 (100075063).
(1R,2S)-Naphthalene 1,2-oxide => 1,2-Dihydronaphthalene-1,2-diol. (1R,2S)-Naphthalene 1,2-oxide + H2O <=> 1,2-Dihydronaphthalene-1,2-diol (R07013, EC 3.3.2.9). Catalysed by microsomal epoxide hydrolase: EPHX1 (100081956).
(1S,2R)-Naphthalene 1,2-oxide => (1R)-Glutathionyl-(2R)-hydroxy-1,2-dihydronaphthalene. (1S,2R)-Naphthalene 1,2-oxide + Glutathione <=> (1R)-Glutathionyl-(2R)-hydroxy-1,2-dihydronaphthalene (R07003, EC 2.5.1.18). Catalysed by glutathione S-transferase: 100078653, 100084704, MGST3, 100082224, GSTO1, MGST2, 100085213; glutathione S-transferase kappa 1: GSTK1.
(1S,2R)-Naphthalene 1,2-oxide => (1S)-Hydroxy-(2S)-glutathionyl-1,2-dihydronaphthalene. (1S,2R)-Naphthalene 1,2-oxide + Glutathione <=> (1S)-Hydroxy-(2S)-glutathionyl-1,2-dihydronaphthalene (R07004, EC 2.5.1.18). Catalysed by glutathione S-transferase: 100078653, 100084704, MGST3, 100082224, GSTO1, MGST2, 100085213; glutathione S-transferase kappa 1: GSTK1.
(1S,2R)-Naphthalene 1,2-oxide => 1,2-Dihydronaphthalene-1,2-diol. (1S,2R)-Naphthalene 1,2-oxide + H2O <=> 1,2-Dihydronaphthalene-1,2-diol (R07014, EC 3.3.2.9). Catalysed by microsomal epoxide hydrolase: EPHX1.
Naphthalene => (1S,2R)-Naphthalene 1,2-oxide + (1R,2S)-Naphthalene 1,2-oxide. Naphthalene + NADPH + Oxygen + H+ <=> (1S,2R)-Naphthalene 1,2-oxide + NADP+ + H2O (R07001, EC 1.14.14.1). Catalysed by cytochrome P450 family 1 subfamily A1: CYP1A1.
1-Nitronaphthalene => 1-Nitronaphthalene-5,6-oxide + 1-Nitronaphthalene-7,8-oxide. 1-Nitronaphthalene + NADPH + Oxygen + H+ <=> 1-Nitronaphthalene-7,8-oxide + NADP+ + H2O (R07021, EC 1.14.14.1). Catalysed by cytochrome P450 family 1 subfamily A1: CYP1A1.
1-Nitronaphthalene-7,8-oxide => 1-Nitro-7-hydroxy-8-glutathionyl-7,8-dihydronaphthalene. 1-Nitronaphthalene-7,8-oxide + Glutathione <=> 1-Nitro-7-hydroxy-8-glutathionyl-7,8-dihydronaphthalene (R07023, EC 2.5.1.18). Catalysed by glutathione S-transferase: 100078653, 100084704, MGST3, 100082224, GSTO1, MGST2, 100085213; glutathione S-transferase kappa 1: GSTK1.
1-Nitronaphthalene-7,8-oxide => 1-Nitro-7-glutathionyl-8-hydroxy-7,8-dihydronaphthalene. 1-Nitronaphthalene-7,8-oxide + Glutathione <=> 1-Nitro-7-glutathionyl-8-hydroxy-7,8-dihydronaphthalene (R07024, EC 2.5.1.18). Catalysed by glutathione S-transferase: 100078653, 100084704, MGST3, 100082224, GSTO1, MGST2, 100085213; glutathione S-transferase kappa 1: GSTK1.
1-Nitronaphthalene-5,6-oxide => 1-Nitro-5-hydroxy-6-glutathionyl-5,6-dihydronaphthalene. 1-Nitronaphthalene-5,6-oxide + Glutathione <=> 1-Nitro-5-hydroxy-6-glutathionyl-5,6-dihydronaphthalene (R07025, EC 2.5.1.18). Catalysed by glutathione S-transferase: 100078653, 100084704, MGST3, 100082224, GSTO1, MGST2, 100085213; glutathione S-transferase kappa 1: GSTK1.
1-Nitronaphthalene-5,6-oxide => 1-Nitro-5-glutathionyl-6-hydroxy-5,6-dihydronaphthalene. 1-Nitronaphthalene-5,6-oxide + Glutathione <=> 1-Nitro-5-glutathionyl-6-hydroxy-5,6-dihydronaphthalene (R07026, EC 2.5.1.18). Catalysed by glutathione S-transferase: 100078653, 100084704, MGST3, 100082224, GSTO1, MGST2, 100085213; glutathione S-transferase kappa 1: GSTK1.
1-Nitronaphthalene-5,6-oxide => 1-Nitro-5,6-dihydroxy-dihydronaphthalene. 1-Nitronaphthalene-5,6-oxide + H2O <=> 1-Nitro-5,6-dihydroxy-dihydronaphthalene (R07027, EC 3.3.2.9). Catalysed by microsomal epoxide hydrolase: EPHX1.
1-Nitronaphthalene => 1-Nitronaphthalene-5,6-oxide + 1-Nitronaphthalene-7,8-oxide. 1-Nitronaphthalene + NADPH + Oxygen + H+ <=> 1-Nitronaphthalene-5,6-oxide + NADP+ + H2O (R07022, EC 1.14.14.1). Catalysed by cytochrome P450 family 1 subfamily A1: CYP1A1.
Bromobenzene-3,4-oxide => 3,4-Dihydro-3-hydroxy-4-S-glutathionyl bromobenzene. Bromobenzene-3,4-oxide + Glutathione <=> 3,4-Dihydro-3-hydroxy-4-S-glutathionyl bromobenzene (R07069, EC 2.5.1.18). Catalysed by glutathione S-transferase: 100078653, 100084704, MGST3, 100082224, GSTO1, MGST2, 100085213; glutathione S-transferase kappa 1: GSTK1.
Bromobenzene-3,4-oxide => Bromobenzene-3,4-dihydrodiol. Bromobenzene-3,4-oxide + H2O <=> Bromobenzene-3,4-dihydrodiol (R07071, EC 3.3.2.9). Catalysed by microsomal epoxide hydrolase: EPHX1.
Bromobenzene-2,3-oxide => 2,3-Dihydro-2-S-glutathionyl-3-hydroxy bromobenzene. Bromobenzene-2,3-oxide + Glutathione <=> 2,3-Dihydro-2-S-glutathionyl-3-hydroxy bromobenzene (R07070, EC 2.5.1.18). Catalysed by glutathione S-transferase: 100078653, 100084704, MGST3, 100082224, GSTO1, MGST2, 100085213; glutathione S-transferase kappa 1: GSTK1.
Bromobenzene-2,3-oxide => Bromobenzene-2,3-dihydrodiol. Bromobenzene-2,3-oxide + H2O <=> Bromobenzene-2,3-dihydrodiol (R07072, EC 3.3.2.9). Catalysed by microsomal epoxide hydrolase: EPHX1.
Benzo[a]pyrene => Benzo[a]pyrene-4,5-oxide + Benzo[a]pyrene-9,10-oxide + Benzo[a]pyrene-7,8-oxide. Benzo[a]pyrene + NADPH + Oxygen + H+ <=> Benzo[a]pyrene-9,10-oxide + NADP+ + H2O (R07079, EC 1.14.14.1). Catalysed by cytochrome P450 family 1 subfamily A1: CYP1A1; cytochrome P450 family 1 subfamily B1: CYP1B1 (100079784).
Benzo[a]pyrene-7,8-oxide => Benzo[a]pyrene-7,8-dihydrodiol. Benzo[a]pyrene-7,8-oxide + H2O <=> Benzo[a]pyrene-7,8-dihydrodiol (R07082, EC 3.3.2.9). Catalysed by microsomal epoxide hydrolase: EPHX1.
Benzo[a]pyrene-7,8-dihydrodiol => 7,8-Dihydro-7-hydroxy-8-S-glutathionyl-benzo[a]pyrene. Benzo[a]pyrene-7,8-dihydrodiol + Glutathione <=> 7,8-Dihydro-7-hydroxy-8-S-glutathionyl-benzo[a]pyrene + H2O (R07084, EC 2.5.1.18). Catalysed by glutathione S-transferase: 100078653, 100084704, MGST3, 100082224, GSTO1, MGST2, 100085213; glutathione S-transferase kappa 1: GSTK1.
Benzo[a]pyrene-7,8-dihydrodiol => Benzo[a]pyrene-7,8-dihydrodiol-9,10-oxide. Benzo[a]pyrene-7,8-dihydrodiol + NADPH + Oxygen + H+ <=> Benzo[a]pyrene-7,8-dihydrodiol-9,10-oxide + NADP+ + H2O (R07085, EC 1.14.14.1). Catalysed by cytochrome P450 family 1 subfamily A1: CYP1A1; cytochrome P450 family 1 subfamily B1: CYP1B1.
9-Hydroxybenzo[a]pyrene => 9-Hydroxybenzo[a]pyrene-4,5-oxide. 9-Hydroxybenzo[a]pyrene + NADPH + Oxygen + H+ <=> 9-Hydroxybenzo[a]pyrene-4,5-oxide + NADP+ + H2O (R07087, EC 1.14.14.1). Catalysed by cytochrome P450 family 1 subfamily A1: CYP1A1; cytochrome P450 family 1 subfamily B1: CYP1B1.
Benzo[a]pyrene-4,5-oxide => 4,5-Dihydro-4-hydroxy-5-S-glutathionyl-benzo[a]pyrene. Benzo[a]pyrene-4,5-oxide + Glutathione <=> 4,5-Dihydro-4-hydroxy-5-S-glutathionyl-benzo[a]pyrene (R07083, EC 2.5.1.18). Catalysed by glutathione S-transferase: 100078653, 100084704, MGST3, 100082224, GSTO1, MGST2, 100085213; glutathione S-transferase kappa 1: GSTK1.
Benzo[a]pyrene => Benzo[a]pyrene-4,5-oxide + Benzo[a]pyrene-9,10-oxide + Benzo[a]pyrene-7,8-oxide. Benzo[a]pyrene + NADPH + Oxygen + H+ <=> Benzo[a]pyrene-7,8-oxide + NADP+ + H2O (R07080, EC 1.14.14.1). Catalysed by cytochrome P450 family 1 subfamily A1: CYP1A1; cytochrome P450 family 1 subfamily B1: CYP1B1.
Benzo[a]pyrene => Benzo[a]pyrene-4,5-oxide + Benzo[a]pyrene-9,10-oxide + Benzo[a]pyrene-7,8-oxide. Benzo[a]pyrene + NADPH + Oxygen + H+ <=> Benzo[a]pyrene-4,5-oxide + NADP+ + H2O (R07081, EC 1.14.14.1). Catalysed by cytochrome P450 family 1 subfamily A1: CYP1A1; cytochrome P450 family 1 subfamily B1: CYP1B1.
2,2-Dichloroacetaldehyde => S-(2,2-Dichloro-1-hydroxy)ethyl glutathione. 2,2-Dichloroacetaldehyde + Glutathione <=> S-(2,2-Dichloro-1-hydroxy)ethyl glutathione (R07091, EC 2.5.1.18). Catalysed by glutathione S-transferase: 100078653, 100084704, MGST3, 100082224, GSTO1, MGST2, 100085213; glutathione S-transferase kappa 1: GSTK1.
1,1-Dichloroethylene epoxide => 2-(S-Glutathionyl)acetyl chloride. 1,1-Dichloroethylene epoxide + Glutathione <=> 2-(S-Glutathionyl)acetyl chloride + Hydrochloric acid (R07092, EC 2.5.1.18). Catalysed by glutathione S-transferase: 100078653, 100084704, MGST3, 100082224, GSTO1, MGST2, 100085213; glutathione S-transferase kappa 1: GSTK1.
2-(S-Glutathionyl)acetyl chloride => 2-(S-Glutathionyl)acetyl glutathione. 2-(S-Glutathionyl)acetyl chloride + Glutathione <=> 2-(S-Glutathionyl)acetyl glutathione + Hydrochloric acid (R07094, EC 2.5.1.18). Catalysed by glutathione S-transferase: 100078653, 100084704, MGST3, 100082224, GSTO1, MGST2, 100085213; glutathione S-transferase kappa 1: GSTK1.
Chloroacetyl chloride => S-(2-Chloroacetyl)glutathione. Chloroacetyl chloride + Glutathione <=> S-(2-Chloroacetyl)glutathione + Hydrochloric acid (R07093, EC 2.5.1.18). Catalysed by glutathione S-transferase: 100078653, 100084704, MGST3, 100082224, GSTO1, MGST2, 100085213; glutathione S-transferase kappa 1: GSTK1.
Trichloroethene => TCE epoxide. Trichloroethene + NADPH + Oxygen + H+ <=> TCE epoxide + NADP+ + H2O (R07098, EC 1.14.14.1). Catalysed by cytochrome P450 family 1 subfamily A1: CYP1A1.
Trichloroethene <=> Chloral. Trichloroethene + NADPH + Oxygen + H+ <=> Chloral + NADP+ + H2O (R07099, EC 1.14.14.1). Catalysed by cytochrome P450 family 1 subfamily A1: CYP1A1.
Chloral hydrate => Trichloroacetate. Chloral hydrate + NAD+ <=> Trichloroacetate + NADH + H+ (R07104, EC 1.2.1.5). Catalysed by aldehyde dehydrogenase (NAD(P)+): ALDH3A1 (100077088), ALDH1A3 (100083368).
Chloral hydrate => Trichloroethanol. Chloral hydrate + NADH + H+ <=> Trichloroethanol + NAD+ + H2O (R07105, EC 1.1.1.1). Catalysed by alcohol dehydrogenase 1/7: 100088518.
Trichloroethanol <=> Trichloroethanol glucuronide. Trichloroethanol + UDP-glucuronate <=> Trichloroethanol glucuronide + UDP (R07106, EC 2.4.1.17). Catalysed by glucuronosyltransferase: 100079726, 100081856.
Trichloroethene => S-(1,2-Dichlorovinyl)glutathione. Trichloroethene + Glutathione <=> S-(1,2-Dichlorovinyl)glutathione + Hydrochloric acid (R07100, EC 2.5.1.18). Catalysed by glutathione S-transferase: 100078653, 100084704, MGST3, 100082224, GSTO1, MGST2, 100085213; glutathione S-transferase kappa 1: GSTK1.
2-Bromoacetaldehyde => S-(Formylmethyl)glutathione. 2-Bromoacetaldehyde + Glutathione <=> S-(Formylmethyl)glutathione + Hydrobromic acid (R07116, EC 2.5.1.18). Catalysed by glutathione S-transferase: 100078653, 100084704, MGST3, 100082224, GSTO1, MGST2, 100085213; glutathione S-transferase kappa 1: GSTK1.
1,2-Dibromoethane => Glutathione episulfonium ion. 1,2-Dibromoethane + Glutathione + H+ <=> Glutathione episulfonium ion + 2 Hydrobromic acid (R07113, EC 2.5.1.18). Catalysed by glutathione S-transferase: 100078653, 100084704, MGST3, 100082224, GSTO1, MGST2, 100085213; glutathione S-transferase kappa 1: GSTK1.
Aflatoxin B1-exo-8,9-epoxide => Aflatoxin B1exo-8,9-epoxide-GSH. Aflatoxin B1-exo-8,9-epoxide + Glutathione <=> Aflatoxin B1exo-8,9-epoxide-GSH (R09409, EC 2.5.1.18). Catalysed by glutathione S-transferase: 100078653, 100084704, MGST3, 100082224, GSTO1, MGST2, 100085213; glutathione S-transferase kappa 1: GSTK1.
Aflatoxin B1-exo-8,9-epoxide => Aflatoxin B1 diol. Aflatoxin B1-exo-8,9-epoxide + H2O <=> Aflatoxin B1 diol (R09410, EC 3.3.2.9). Catalysed by microsomal epoxide hydrolase: EPHX1.
Aflatoxin B1 dialdehyde <=> 1,2,3,4-Tetrahydro-alpha,7-dihydroxy-beta-(hydroxymethyl)-9-methoxy-3,4-dioxocyclopenta[c][1]benzopyran-6-propanal (R09412). Catalysed by aflatoxin B1 aldehyde reductase: AKR7A2 (100085489).
1,2,3,4-Tetrahydro-alpha,7-dihydroxy-beta-(hydroxymethyl)-9-methoxy-3,4-dioxocyclopenta[c][1]benzopyran-6-propanal <=> 6-[2,3-Dihydroxy-1-(hydroxymethyl)propyl]-1,2-dihydro-7-hydroxy-9-methoxy-cyclopenta[c][1]benzopyran-3,4-dione (R09414). Catalysed by aflatoxin B1 aldehyde reductase: AKR7A2.
Aflatoxin B1 dialdehyde <=> alpha-(1,2-Dihydroxyethyl)-1,2,3,4-tetrahydro-7-hydroxy-9-methoxy-3,4-dioxocyclopenta[c][1]benzopyran-6-acetaldehyde (R09413). Catalysed by aflatoxin B1 aldehyde reductase: AKR7A2.
alpha-(1,2-Dihydroxyethyl)-1,2,3,4-tetrahydro-7-hydroxy-9-methoxy-3,4-dioxocyclopenta[c][1]benzopyran-6-acetaldehyde <=> 6-[2,3-Dihydroxy-1-(hydroxymethyl)propyl]-1,2-dihydro-7-hydroxy-9-methoxy-cyclopenta[c][1]benzopyran-3,4-dione (R09415). Catalysed by aflatoxin B1 aldehyde reductase: AKR7A2.
7,12-Dimethylbenz[a]anthracene => 1a,11b-Dihydro-4,9-dimethylbenz[a]anthra[3,4-b]oxirene. 7,12-Dimethylbenz[a]anthracene + Oxygen + NADPH + H+ <=> 1a,11b-Dihydro-4,9-dimethylbenz[a]anthra[3,4-b]oxirene + H2O + NADP+ (R09416, EC 1.14.14.1). Catalysed by cytochrome P450 family 1 subfamily B1: CYP1B1.
1a,11b-Dihydro-4,9-dimethylbenz[a]anthra[3,4-b]oxirene => trans-3,4-Dihydro-3,4-dihydroxy-7,12-dimethylbenz[a]anthracene. 1a,11b-Dihydro-4,9-dimethylbenz[a]anthra[3,4-b]oxirene + H2O <=> trans-3,4-Dihydro-3,4-dihydroxy-7,12-dimethylbenz[a]anthracene (R09417, EC 3.3.2.9). Catalysed by microsomal epoxide hydrolase: EPHX1.
trans-3,4-Dihydro-3,4-dihydroxy-7,12-dimethylbenz[a]anthracene => (1aalpha,2beta,3alpha,11calpha)-1a,2,3,11c-Tetrahydro-6,11-dimethylbenzo[6,7]phenanthro[3,4-b]oxirene-2,3-diol. trans-3,4-Dihydro-3,4-dihydroxy-7,12-dimethylbenz[a]anthracene + Oxygen + NADPH + H+ <=> (1aalpha,2beta,3alpha,11calpha)-1a,2,3,11c-Tetrahydro-6,11-dimethylbenzo[6,7]phenanthro[3,4-b]oxirene-2,3-diol + H2O + NADP+ (R09418, EC 1.14.14.1). Catalysed by cytochrome P450 family 1 subfamily A1: CYP1A1; cytochrome P450 family 1 subfamily B1: CYP1B1.
4-(N-Nitrosomethylamino)-1-(3-pyridyl)-1-butanone => 4-(Methylnitrosamino)-1-(3-pyridyl)-1-butanol. 4-(N-Nitrosomethylamino)-1-(3-pyridyl)-1-butanone + NADPH + H+ <=> 4-(Methylnitrosamino)-1-(3-pyridyl)-1-butanol + NADP+ (R09420, EC 1.1.1.146, 1.1.1.184). Catalysed by carbonyl reductase 1: 100081857; corticosteroid 11-beta-dehydrogenase isozyme 1: HSD11B1 (100079059).
Links 4-(Methylnitrosamino)-1-(3-pyridyl)-1-butanol and 4-(Methylnitrosamino)-1-(3-pyridyl)-1-butanol glucuronide. 4-(Methylnitrosamino)-1-(3-pyridyl)-1-butanol + UDP-glucuronate <=> 4-(Methylnitrosamino)-1-(3-pyridyl)-1-butanol glucuronide + UDP (R09426, EC 2.4.1.17). Catalysed by glucuronosyltransferase: 100079726, 100081856.
Links 4-(Methylnitrosamino)-1-(3-pyridyl)-1-butanol and NNAL-N-glucuronide. 4-(Methylnitrosamino)-1-(3-pyridyl)-1-butanol + UDP-glucuronate <=> NNAL-N-glucuronide + UDP (R09427, EC 2.4.1.17). Catalysed by glucuronosyltransferase: 100079726, 100081856.
4-(N-Nitrosomethylamino)-1-(3-pyridyl)-1-butanone => 4-Hydroxy-4-(methylnitrosoamino)-1-(3-pyridinyl)-1-butanone. 4-(N-Nitrosomethylamino)-1-(3-pyridyl)-1-butanone + Oxygen + NADPH + H+ <=> 4-Hydroxy-4-(methylnitrosoamino)-1-(3-pyridinyl)-1-butanone + H2O + NADP+ (R09423, EC 1.14.14.1). Catalysed by cytochrome P450 family 1 subfamily A1: CYP1A1.
7,12-Dimethylbenz[a]anthracene => 7,12-Dimethylbenz[a]anthracene 5,6-oxide. 7,12-Dimethylbenz[a]anthracene + Oxygen + NADPH + H+ <=> 7,12-Dimethylbenz[a]anthracene 5,6-oxide + H2O + NADP+ (R09442, EC 1.14.14.1). Catalysed by cytochrome P450 family 1 subfamily A1: CYP1A1; cytochrome P450 family 1 subfamily B1: CYP1B1.
7,12-Dimethylbenz[a]anthracene 5,6-oxide => trans-5,6-Dihydro-5,6-dihydroxy-7,12-dimethylbenz[a]anthracene. 7,12-Dimethylbenz[a]anthracene 5,6-oxide + H2O <=> trans-5,6-Dihydro-5,6-dihydroxy-7,12-dimethylbenz[a]anthracene (R09443, EC 3.3.2.9). Catalysed by microsomal epoxide hydrolase: EPHX1.

Other genes on the map:
100074279: cytochrome P450 2C39-like [K07413; EC 1.14.14.1]
100086809: cytochrome P450 2D14-like [K07414; EC 1.14.14.1]
100082218: cytochrome P450 3A4-like [K07424; EC 1.14.14.1]
100082250: cytochrome P450 3A29-like [K07424; EC 1.14.14.1]
100091970: cytochrome P450 3A21-like [K07424; EC 1.14.14.1]

Name of this pathway: Metabolism of xenobiotics by cytochrome P450 - Ornithorhynchus anatinus (platypus)
KEGG pathway oaa00980
Class: Metabolism > Xenobiotics biodegradation and metabolism
